Organism: Marmota monax. Proteins placed by automatic annotation (unreviewed entries).

Sub-pathway: 5-amino-1-(5-phospho-D-ribosyl)imidazole from N(2)-formyl-N(1)-(5-phospho-D-ribosyl)glycinamide
Step 2 of 2: phosphoribosylformylglycinamidine cyclo-ligase (EC 6.3.3.1); phosphoribosylamine--glycine ligase (EC 6.3.4.13); phosphoribosylglycinamide formyltransferase 1 (EC 2.1.2.2). Genes: MONAX_5E031335 (A0A5E4CND2)
  2-formamido-N(1)-(5-O-phospho-beta-D-ribosyl)acetamidine + ATP = 5-amino-1-(5-phospho-beta-D-ribosyl)imidazole + ADP + phosphate + H(+) [RHEA:23032]
  5-phospho-beta-D-ribosylamine + glycine + ATP = N(1)-(5-phospho-beta-D-ribosyl)glycinamide + ADP + phosphate + H(+) [RHEA:17453]
  N(1)-(5-phospho-beta-D-ribosyl)glycinamide + (6R)-10-formyltetrahydrofolate = N(2)-formyl-N(1)-(5-phospho-beta-D-ribosyl)glycinamide + (6S)-5,6,7,8-tetrahydrofolate + H(+) [RHEA:15053]

Sub-pathway: 5-amino-1-(5-phospho-D-ribosyl)imidazole-4-carboxamide from 5-amino-1-(5-phospho-D-ribosyl)imidazole-4-carboxylate
Step 2 of 2: adenylosuccinate lyase (EC 4.3.2.2). Genes: MONAX_5E012047 (A0A5E4AL98)
  N(6)-(1,2-dicarboxyethyl)-AMP = fumarate + AMP [RHEA:16853]
  (2S)-2-[5-amino-1-(5-phospho-beta-D-ribosyl)imidazole-4-carboxamido]succinate = 5-amino-1-(5-phospho-beta-D-ribosyl)imidazole-4-carboxamide + fumarate [RHEA:23920]
Step 2 of 2: adenylosuccinate lyase (EC 4.3.2.2). Genes: MONAX_5E012047 (A0A5E4AKG5)
  (2S)-2-[5-amino-1-(5-phospho-beta-D-ribosyl)imidazole-4-carboxamido]succinate = 5-amino-1-(5-phospho-beta-D-ribosyl)imidazole-4-carboxamide + fumarate [RHEA:23920]
  N(6)-(1,2-dicarboxyethyl)-AMP = fumarate + AMP [RHEA:16853]

Sub-pathway: N(1)-(5-phospho-D-ribosyl)glycinamide from 5-phospho-alpha-D-ribose 1-diphosphate
Step 1 of 2: amidophosphoribosyltransferase (EC 2.4.2.14). Genes: MONAX_5E006006 (A0A5E4BHI2)
  5-phospho-beta-D-ribosylamine + L-glutamate + diphosphate = 5-phospho-alpha-D-ribose 1-diphosphate + L-glutamine + H2O [RHEA:14905]

Not placed at a step:
Other members. Genes: MONAX_5E008253 (A0A5E4BC11), MONAX_5E022035 (A0A5E4BHB9)

Pathway: IMP biosynthesis via de novo pathway (purine metabolism) in Marmota monax.
